Pathway: Glutathione metabolism - Massilia litorea
KEGG pathway mlir00480
Organism: Massilia litorea (Prokaryotes > Bacteria > Betaproteobacteria > Massilia)
Genes are placed on KEGG's reference pathway by orthology. The organism may not use every step.
Class: Metabolism > Metabolism of other amino acids

Glutathione biosynthesis, glutamate => glutathione (module M00118, complete in this genome):
(1) L-Glutamate => gamma-L-Glutamyl-L-cysteine. ATP + L-Glutamate + L-Cysteine <=> ADP + Orthophosphate + gamma-L-Glutamyl-L-cysteine (R00894, EC 6.3.2.2). Catalysed by glutamate---cysteine ligase: gshA (LPB04_02395), LPB04_06330; glutamate---cysteine ligase / carboxylate-amine ligase: LPB04_08815, LPB04_17520.
(2) gamma-L-Glutamyl-L-cysteine => Glutathione. ATP + gamma-L-Glutamyl-L-cysteine + Glycine <=> ADP + Orthophosphate + Glutathione (R00497, EC 6.3.2.3). Catalysed by glutathione synthase: gshB (LPB04_02385).

Further reactions:
  5-Oxoproline => L-Glutamate. ATP + 5-Oxoproline + 2 H2O <=> ADP + Orthophosphate + L-Glutamate (R00251, EC 3.5.2.9). Catalysed by 5-oxoprolinase (ATP-hydrolysing): LPB04_18085.
  Glutathione => Glutathione disulfide. Hydrogen peroxide + 2 Glutathione <=> Glutathione disulfide + 2 H2O (R00274, EC 1.11.1.9). Catalysed by glutathione peroxidase: LPB04_01495, LPB04_04945, LPB04_06125.
  Glutathione => Cys-Gly + L-Glutamate. Glutathione + H2O <=> Cys-Gly + L-Glutamate (R00494, EC 3.4.19.13). Catalysed by gamma-glutamyltranspeptidase / glutathione hydrolase: ggt (LPB04_01245), ggt (LPB04_22255).
  Cys-Gly => Glycine + L-Cysteine. Cys-Gly + H2O <=> L-Cysteine + Glycine (R00899, EC 3.4.11.1, 3.4.11.2). Catalysed by leucyl aminopeptidase: LPB04_21995; aminopeptidase N: pepN (LPB04_09860), pepN (LPB04_20060).
  Glutathione + L-Amino acid => (5-L-Glutamyl)-L-amino acid + Cys-Gly. Glutathione + L-Amino acid <=> Cys-Gly + (5-L-Glutamyl)-L-amino acid (R01262, EC 2.3.2.2). Catalysed by gamma-glutamyltranspeptidase / glutathione hydrolase: ggt.
  RX + Glutathione => R-S-Glutathione. RX + Glutathione <=> Halide + R-S-Glutathione (R03522, EC 2.5.1.18). Catalysed by glutathione S-transferase: LPB04_04070, LPB04_07195, LPB04_07505, gstA (LPB04_09235), LPB04_13550, LPB04_15110, LPB04_17080, LPB04_17895.
  R-S-Glutathione => R-S-Cysteinylglycine + L-Glutamate. R-S-Glutathione + H2O <=> R-S-Cysteinylglycine + L-Glutamate (R03916, EC 2.3.2.2). Catalysed by gamma-glutamyltranspeptidase / glutathione hydrolase: ggt.
  R-S-Cysteinylglycine => S-Substituted L-cysteine + Glycine. R-S-Cysteinylglycine + H2O <=> S-Substituted L-cysteine + Glycine (R04951, EC 3.4.11.1, 3.4.11.2). Catalysed by leucyl aminopeptidase: LPB04_21995; aminopeptidase N: pepN.
  Glutathione <=> Cys-Gly + 5-Oxoproline (R11861, EC 4.3.2.7). Catalysed by glutathione-specific gamma-glutamylcyclotransferase: LPB04_12955.
  Glutathione => Glutathione disulfide. 2 Glutathione + ROOH <=> Glutathione disulfide + H2O + ROH (R12578, EC 1.11.1.27). Catalysed by glutathione-dependent peroxiredoxin: LPB04_21280; glutaredoxin/glutathione-dependent peroxiredoxin: LPB04_01055.
  NADP+ => NADPH. Isocitrate + NADP+ <=> 2-Oxoglutarate + CO2 + NADPH + H+ (R00267, EC 1.1.1.42). Catalysed by isocitrate dehydrogenase: icd (LPB04_22090), LPB04_22100.
  NADP+ => NADPH. beta-D-Glucose 6-phosphate + NADP+ <=> D-Glucono-1,5-lactone 6-phosphate + NADPH + H+ (R02736, EC 1.1.1.363, 1.1.1.49). Catalysed by glucose-6-phosphate 1-dehydrogenase: zwf (LPB04_11410), zwf (LPB04_16575).
  Putrescine => Spermidine. S-Adenosylmethioninamine + Putrescine <=> 5'-Methylthioadenosine + Spermidine (R01920, EC 2.5.1.16). Catalysed by spermidine synthase: LPB04_20785.
  Cadaverine => Aminopropylcadaverine. S-Adenosylmethioninamine + Cadaverine <=> 5'-Methylthioadenosine + Aminopropylcadaverine (R08359, EC 2.5.1.16). Catalysed by spermidine synthase: LPB04_20785.

Modules complete in this genome:
  Glutathione biosynthesis, glutamate => glutathione (M00118)
